EMBL GEMs Thiothrix caldifontis DSM 21228: genome-scale metabolic model of Thiothrix caldifontis DSM 21228
Built automatically with CarveMe from the RefSeq genome (Machado et al. 2018, PMID 30192979).

The model has 1525 reactions, 1125 metabolites and 704 genes. Metabolites by compartment: cytosol 795, periplasm 191, extracellular space 139.
The model file names no subsystems; reactions are grouped by the subsystem or pathway that their identifiers have in BiGG, VMH, KEGG or MetaCyc, so a group may be only a fragment of its pathway.

Subsystems (reactions, genes):
- Exchange and demand reactions: 142, 0
- Cofactor and Prosthetic Group Biosynthesis: 138, 122
- Cell Envelope Biosynthesis: 124, 38
- Glycerophospholipid metabolism: 113, 17
- Transport, Inner Membrane: 108, 34
- Nucleotide Salvage Pathway: 92, 48
- Transport, Outer Membrane Porin: 78, 4
- Alternate Carbon Metabolism: 60, 43
- Membrane Lipid Metabolism: 52, 19
- Transport: 44, 35
- Lipopolysaccharide Biosynthesis / Recycling: 37, 24
- Murein Recycling: 28, 27
- Arginine and proline metabolism: 28, 24
- Inorganic Ion Transport and Metabolism: 25, 16
- PHAs Metabolism: 24, 2
- Purine and Pyrimidine Biosynthesis: 23, 24
- Oxidative Phosphorylation: 22, 30
- Glycolysis / Gluconeogenesis: 22, 27
- Transport, Outer Membrane: 19, 8
- Tyrosine, Tryptophan, and Phenylalanine Metabolism: 19, 23
- Transport, extracellular: 17, 15
- Valine, leucine, and isoleucine metabolism: 16, 13
- Reactions with no subsystem: 16, 10
- Cysteine Metabolism: 13, 20
- Methionine Metabolism: 13, 13
- Citric Acid Cycle: 12, 13
- Histidine metabolism: 11, 12
- Threonine and Lysine Metabolism: 11, 11
- Murein Biosynthesis: 11, 10
- Pentose phosphate pathway: 10, 7
- Folate Metabolism: 10, 11
- Pyruvate metabolism: 9, 10
- Alanine and Aspartate Metabolism: 8, 10
- Anaplerotic Reactions: 8, 8
- Nitrogen metabolism: 7, 6
- Glycine and Serine Metabolism: 7, 7
- 4 hydroxyphenylacetate catabolism: 6, 2
- Vitamins and Cofactor Biosynthesis: 6, 4
- Lysine metabolism: 6, 3
- Nucleotides and nucleic acids: 5, 1
- Central Metabolism: 5, 6
- NAD Metabolism: 5, 4
- Purine metabolism: 4, 0
- Energy Metabolism: 4, 7
- Valine, leucine and isoleucine degradation: 4, 3
- Fatty Acid Metabolism: 4, 0
- Glutamate metabolism: 4, 4
- Aromatic Acid Breakdown: 3, 2
- Lipids: 3, 1
- TCA cycle: 3, 3
- Folate biosynthesis: 3, 1
- Polyprenyl Metabolism: 3, 2
- Fatty acid activation: 3, 1
- Methylglyoxal Metabolism: 3, 5
- Glycine, serine, alanine, and threonine metabolism: 3, 2
- Fatty Acid Degradation: 2, 2
- Aromatic Compound degradation: 2, 0
- Membrane bioenergetics: 2, 1
- Other Amino Acid Metabolism: 2, 1
- Pyrimidine metabolism: 2, 2
- Riboflavin metabolism: 2, 2
- Fructose and mannose metabolism: 2, 2
- Glyoxylate and dicarboxylate metabolism: 2, 5
- Calvin cycle/Pentose phosphate pathway: 2, 2
- Glutathione metabolism: 2, 2
- Amino acids and related molecules: 2, 1
- Mannan Metabolism: 2, 1
- Biomass and maintenance functions: 2, 3
- Amino Acid Metabolism: 2, 3
- Gluconeogenesis: 2, 1
- Respiration: 2, 2
- Glycogen and sucrose metabolism: 2, 2
- Xylan Metabolism: 2, 1
- Aromatic Compounds Degradation, B Ketoadipate pathway: 1, 0
- Benzoate degradation: 1, 1
- Aminosugars metabolism: 1, 0
- Vitamins & Cofactor Biosynthesis: 1, 1
- Propanoate metabolism: 1, 1
- Coenzymes and prosthetic groups: 1, 0
- Purine metabolism (De novo): 1, 2
- Glycerolipid metabolism: 1, 1
- Cellulose Metabolism: 1, 1
- Membrane Metabolism: 1, 0
- Glyoxylate Metabolism: 1, 0
- Butanoate metabolism: 1, 1
- Tyrosine metabolism: 1, 1
- Channel-type facilitator: 1, 6
- Starch and sucrose metabolism: 1, 1
- Nucleotide Metabolism: 1, 1
- Terpenoid backbone biosynthesis: 1, 1
- 1 2 Propanediol Catabolism: 1, 0
- Other: 1, 0
- Putative Transporters: 1, 1
- Redox Metabolism: 1, 1
- Alternate Carbon source: 1, 0
- Carbon fixation: 1, 2
- Pentose and glucuronate interconversions: 1, 0
- Nucleotides: 1, 2
- Glycine, serine and threonine metabolism: 1, 1
- Alanine, aspartate and glutamate metabolism: 1, 1
- Oxidoreduction of electron transfer metabolites: 1, 1
- SUCC transport: 1, 1
- Cofactor and Prosthetic Group Metabolism: 1, 3
- Nucleotide interconversion: 1, 0
- Tryptophan metabolism: 1, 1
- Aminosugar metabolism: 1, 2
- UREA CYCLE: 1, 7
- Transport, ABC system: 1, 5

Biomass reaction Biomass reaction: 0.000215957 10-Formyltetrahydrofolate + 0.497466 L-Alanine + 0.000215957 S-Adenosyl-L-methionine + 0.286451 L-Arginine + 0.233442 L-Asparagine + 0.233442 L-Aspartate + 52.4155 ATP + 0.00504062 Calcium + 0.00504062 Chloride + 0.000557809 Coenzyme A + 9.68419e-05 Co2+ + 0.129292 CTP + 0.000686609 Cu2+ + 0.0886878 L-Cysteine + 0.0253397 DATP + 0.0261638 DCTP + 0.0261638 DGTP + 0.0253397 DTTP + 0.000215957 Flavin adenine dinucleotide oxidized + 0.00650293 Fe2+ + 0.00756142 Fe3+ + 0.254849 L-Glutamine + 0.254849 L-Glutamate + 0.59329 Glycine + 0.208303 GTP + 47.0666 H2O + 0.0917461 L-Histidine + 0.281354 L-Isoleucine + 0.189029 Potassium + 0.436303 L-Leucine + 0.332324 L-Lysine + 0.148832 L-Methionine + 0.00840103 Magnesium + 0.000215957 5,10-Methylenetetrahydrofolate + 0.000669178 Mn2+ + 9.68419e-05 Menaquinol 8 + 0.00177318 Nicotinamide adenine dinucleotide + 0.000432883 Nicotinamide adenine dinucleotide phosphate + 0.179414 L-Phenylalanine + 0.214074 L-Proline + 0.000215957 Pyridoxal 5'-phosphate + 0.000215957 Riboflavin + 0.208977 L-Serine + 0.004201 Sulfate + 0.000215957 5,6,7,8-Tetrahydrofolate + 0.000215957 Thiamine diphosphate + 0.245675 L-Threonine + 0.0550478 L-Tryptophan + 0.133541 L-Tyrosine + 0.0968419 Undecaprenyl-diphospho-N-acetylmuramoyl-(N-acetylglucosamine)-L-ala-D-glu-meso-2,6-diaminopimeloyl-D-ala-D-ala + 0.139553 UTP + 0.409798 L-Valine + 0.000330231 Zinc => 52.2462 ADP + 52.2462 H+ + 52.242 Phosphate + 0.749462 Diphosphate